Organism: Davidia involucrata
Source: MapMan bin assignment (PLAZA 5.0)

Transporter (2):
Dinv24951, Dinv34198

MapMan bin: Phytohormone action > abscisic acid > transport
Identifier: 11.1.4
Parent bin: Phytohormone action > abscisic acid
Child terms with annotated genes: Phytohormone action > abscisic acid > transport > abscisic acid transporter (AIT) (2)
